Isopentenyl diphosphate biosynthesis via mevalonate pathway in Coturnix japonica

Class: Isoprenoid biosynthesis. Proteins placed by automatic annotation (unreviewed entries).

Sub-pathway: isopentenyl diphosphate from (R)-mevalonate
Step 1 of 3: mevalonate kinase (EC 2.7.1.36). Genes: MVK (A0A8C2Y937)
  (R)-mevalonate + ATP = (R)-5-phosphomevalonate + ADP + H(+) [RHEA:17065]
Step 2 of 3: phosphomevalonate kinase (EC 2.7.4.2). Genes: PMVK (A0A8C2TTB3)
  (R)-5-phosphomevalonate + ATP = (R)-5-diphosphomevalonate + ADP [RHEA:16341]

Not placed at a step:
Other members. Genes: PMVK (A0A8C2YCW6)
